Pathway: Inositol phosphate metabolism - Stenotrophomonas muris
KEGG pathway smud00562
Organism: Stenotrophomonas muris (Prokaryotes > Bacteria > other Gammaproteobacteria > Stenotrophomonas)
Genes are placed on KEGG's reference pathway by orthology. The organism may not use every step.
Only part of this genome's gene assignments is listed here.
Class: Metabolism > Carbohydrate metabolism

Reactions
- Glycerone phosphate => D-Glyceraldehyde 3-phosphate. D-Glyceraldehyde 3-phosphate <=> Glycerone phosphate (R01015, EC 5.3.1.1). Catalysed by triosephosphate isomerase (TIM): tpiA (ACUVWM_14555).
